Organism: Punica granatum
Source: MapMan bin assignment (PLAZA 5.0)

Genes assigned to this bin (1):
- PGR044G0442

MapMan bin: Chromatin organisation > post-translational histone modification > PRC1 bifunctional histone ubiquitination and methylation reader complex > core components > regulatory component EMF1
Identifier: 12.3.6.1.3
Parent bin: Chromatin organisation > post-translational histone modification > PRC1 bifunctional histone ubiquitination and methylation reader complex > core components
